Organism: Sphingomonas lenta. Proteins placed by automatic annotation (unreviewed entries).

Sub-pathway: isocitrate from oxaloacetate
Step 1 of 2: citrate synthase (unknown stereospecificity) (EC 2.3.3.16); citrate (Si)-synthase (EC 2.3.3.1). Genes: gltA (CKY28_00820, A0A2A2SJ72)
  oxaloacetate + acetyl-CoA + H2O = citrate + CoA + H(+) [RHEA:16845]
Step 2 of 2: aconitate hydratase (EC 4.2.1.3); 2-methylisocitrate dehydratase (EC 4.2.1.99). Genes: acnA (CKY28_14090, A0A2A2SD76)
  citrate = D-threo-isocitrate [RHEA:10336]
  (2S,3R)-3-hydroxybutane-1,2,3-tricarboxylate = 2-methyl-cis-aconitate + H2O [RHEA:17941]

Sub-pathway: succinate from succinyl-CoA (ligase route)
Step 1 of 1: succinate--CoA ligase (ADP-forming) (EC 6.2.1.5); succinate--CoA ligase (GDP-forming) (EC 6.2.1.4). Genes: sucD (CKY28_11555, A0A2A2SGQ1)
  succinate + ATP + CoA = succinyl-CoA + ADP + phosphate [RHEA:17661]
  GTP + succinate + CoA = succinyl-CoA + GDP + phosphate [RHEA:22120]
Step 1 of 1: succinate--CoA ligase (ADP-forming) (EC 6.2.1.5); succinate--CoA ligase (GDP-forming) (EC 6.2.1.4); malate--CoA ligase (EC 6.2.1.9). Genes: sucC (CKY28_12430, A0A2A2SC96)
  succinate + ATP + CoA = succinyl-CoA + ADP + phosphate [RHEA:17661]
  GTP + succinate + CoA = succinyl-CoA + GDP + phosphate [RHEA:22120]
  (S)-malate + ATP + CoA = (S)-malyl-CoA + ADP + phosphate [RHEA:26193]

Sub-pathway: fumarate from succinate (eukaryal route)
Step 1 of 1: succinate dehydrogenase (EC 1.3.5.1). Genes: CKY28_11515 (A0A2A2SFW4), CKY28_11535 (A0A2A2SG17)
  a quinone + succinate = fumarate + a quinol [RHEA:40523]

Sub-pathway: (S)-malate from fumarate
Step 1 of 1: fumarate hydratase (EC 4.2.1.2). Genes: fumC (CKY28_10610, A0A2A2SFL4)
  (S)-malate = fumarate + H2O [RHEA:12460]

Not placed at a step:
Other members. Genes: sdhD (CKY28_11510, A0A2A2SG63)

Pathway: tricarboxylic acid cycle (carbohydrate metabolism) in Sphingomonas lenta.
